Murein Recycling in Microvirga guangxiensis CGMCC 1 7666
Subsystem of EMBL GEMs Microvirga guangxiensis CGMCC 1 7666, a genome-scale metabolic model of Microvirga guangxiensis CGMCC 1 7666. It holds 30 reactions and 23 genes.
The model file names no subsystems; reactions are grouped by the subsystem or pathway that their identifiers have in BiGG, VMH, KEGG or MetaCyc, so a group may be only a fragment of its pathway.

1. Murein D,D-endopeptidase (murein3px4p) (periplasm) (MDDEP2pp)
   H2O + Two disacharide linked murein units, tripeptide crosslinked tetrapeptide (A2pm->D-ala) (middle of chain) → Two linked disacharide tetrapeptide and tripeptide murein units (uncrosslinked, middle of chain)  (periplasm)
   Genes: WP_091131766.1

2. Murein lytic transglycosylase (murein4p3p) (periplasm) (MLTGY2pp)
   Two linked disacharide tetrapeptide and tripeptide murein units (uncrosslinked, middle of chain) → N-Acetyl-D-glucosamine(anhydrous)N-Acetylmuramyl-tripeptide + N-Acetyl-D-glucosamine(anhydrous)N-Acetylmuramyl-tetrapeptide  (periplasm)
   Genes: WP_091128492.1 or WP_091131409.1 or WP_091131955.1 or WP_091132271.1 or WP_091134690.1

3. N-Acetyl-D-glucosamine(anhydrous)N-Acetylmuramyl-tripeptide amidase (periplasm) (AGM3PApp)
   N-Acetyl-D-glucosamine(anhydrous)N-Acetylmuramyl-tripeptide + H2O → L-alanine-D-glutamate-meso-2,6-diaminoheptanedioate + N-Acetyl-D-glucosamine(anhydrous)N-Acetylmuramic acid  (periplasm)
   Genes: WP_091134436.1

4. Tripeptide (LalaDgluMdap) transport via ABC system (periplasm) (3PEPTabcpp)
   ATP [cytosol] + H2O [cytosol] + L-alanine-D-glutamate-meso-2,6-diaminoheptanedioate [periplasm] → L-alanine-D-glutamate-meso-2,6-diaminoheptanedioate [cytosol] + ADP [cytosol] + H+ [cytosol] + Phosphate [cytosol]
   Genes: (WP_091134201.1 and WP_091134203.1 and WP_091134205.1 and WP_091134763.1 and WP_091135087.1) or (WP_091134201.1 and WP_091134203.1 and WP_091134205.1 and WP_091135087.1 and WP_091136126.1)

5. L-alanyl-gamma-D-glutamyl-meso-diaminopimelate hydrolase (LADGMDH)
   L-alanine-D-glutamate-meso-2,6-diaminoheptanedioate + H2O → Meso-2,6-Diaminoheptanedioate + L-alanine-D-glutamate  (cytosol)

6. L-alanyl-gamma-glutamate epimerase (ALAGLUE), EC 5.1.1.20
   L-alanine-D-glutamate ⇌ L-alanine-L-glutamate  (cytosol)
   Genes: WP_091134230.1

7. L-alanyl-gamma-L-glutamate peptidase (LALGP), EC 3.4.13.18
   L-alanine-L-glutamate + H2O → L-Alanine + L-Glutamate  (cytosol)

8. GlcNAc-anhMurNAc transport in via proton symport (periplasm) (AGMt2pp)
   N-Acetyl-D-glucosamine(anhydrous)N-Acetylmuramic acid [periplasm] + H+ [periplasm] → N-Acetyl-D-glucosamine(anhydrous)N-Acetylmuramic acid [cytosol] + H+ [cytosol]
   Genes: WP_091133516.1

9. N-Acetyl-D-glucosamine(anhydrous)N-Acetylmuramyl beta -1,4-N-acetylglucosaminidase (AGMH)
   N-Acetyl-D-glucosamine(anhydrous)N-Acetylmuramic acid + H2O → N-Acetyl-D-glucosamine + 1,6-anhydrous-N-Acetylmuramate  (cytosol)
   Genes: WP_091128099.1

10. N-acetylglucosamine kinase (ACGAMK), EC 2.7.1.59
   N-Acetyl-D-glucosamine + ATP → N-Acetyl-D-glucosamine 6-phosphate + ADP + H+  (cytosol)

11. 1,6-anhydrous-N-Acetylmuramate kinase (ANHMK)
   1,6-anhydrous-N-Acetylmuramate + ATP + H2O → N-acetylmuramate 6-phosphate + ADP + H+  (cytosol)
   Genes: WP_091131334.1

12. GlcNAc-anhMurNAc tripeptide transport in via proton symport (periplasm) (AGM3Pt2pp)
   N-Acetyl-D-glucosamine(anhydrous)N-Acetylmuramyl-tripeptide [periplasm] + H+ [periplasm] → N-Acetyl-D-glucosamine(anhydrous)N-Acetylmuramyl-tripeptide [cytosol] + H+ [cytosol]
   Genes: WP_091133516.1

13. N-Acetyl-D-glucosamine(anhydrous)N-Acetylmuramyl-tripeptide amidase (AGM3PA)
   N-Acetyl-D-glucosamine(anhydrous)N-Acetylmuramyl-tripeptide + H2O → L-alanine-D-glutamate-meso-2,6-diaminoheptanedioate + N-Acetyl-D-glucosamine(anhydrous)N-Acetylmuramic acid  (cytosol)
   Genes: WP_091134293.1

14. N-Acetyl-D-glucosamine(anhydrous)N-Acetylmuramyl-tripeptide beta -1,4-N-acetylglucosaminidase (AGM3PH)
   N-Acetyl-D-glucosamine(anhydrous)N-Acetylmuramyl-tripeptide + H2O → N-Acetyl-D-glucosamine + 1,6-anhydrous-N-Acetylmuramyl-tripeptide  (cytosol)
   Genes: WP_091128099.1

15. Anhydrous-N-Acetylmuramyl-tripeptide amidase (AM3PA)
   1,6-anhydrous-N-Acetylmuramyl-tripeptide + H2O → L-alanine-D-glutamate-meso-2,6-diaminoheptanedioate + 1,6-anhydrous-N-Acetylmuramate  (cytosol)
   Genes: WP_091134293.1

16. N-Acetyl-D-glucosamine(anhydrous)N-Acetylmuramyl-tetrapeptide amidase (periplasm) (AGM4PApp)
   N-Acetyl-D-glucosamine(anhydrous)N-Acetylmuramyl-tetrapeptide + H2O → L-alanine-D-glutamate-meso-2,6-diaminoheptanedioate-D-alanine + N-Acetyl-D-glucosamine(anhydrous)N-Acetylmuramic acid  (periplasm)
   Genes: WP_091134436.1

17. Tetrapeptide (LalaDgluMdapDala) transport via ABC system (periplasm) (4PEPTabcpp)
   ATP [cytosol] + H2O [cytosol] + L-alanine-D-glutamate-meso-2,6-diaminoheptanedioate-D-alanine [periplasm] → L-alanine-D-glutamate-meso-2,6-diaminoheptanedioate-D-alanine [cytosol] + ADP [cytosol] + H+ [cytosol] + Phosphate [cytosol]
   Genes: (WP_091134201.1 and WP_091134203.1 and WP_091134205.1 and WP_091134763.1 and WP_091135087.1) or (WP_091134201.1 and WP_091134203.1 and WP_091134205.1 and WP_091135087.1 and WP_091136126.1)

18. Tetrapeptide L,D-carboxypeptidase (4PCP)
   L-alanine-D-glutamate-meso-2,6-diaminoheptanedioate-D-alanine + H2O → L-alanine-D-glutamate-meso-2,6-diaminoheptanedioate + D-Alanine  (cytosol)

19. GlcNAc-anhMurNAc tetrapeptide transport in via proton symport (periplasm) (AGM4Pt2pp)
   N-Acetyl-D-glucosamine(anhydrous)N-Acetylmuramyl-tetrapeptide [periplasm] + H+ [periplasm] → N-Acetyl-D-glucosamine(anhydrous)N-Acetylmuramyl-tetrapeptide [cytosol] + H+ [cytosol]
   Genes: WP_091133516.1

20. N-Acetyl-D-glucosamine(anhydrous)N-Acetylmuramyl-tetrapeptide amidase (AGM4PA)
   N-Acetyl-D-glucosamine(anhydrous)N-Acetylmuramyl-tetrapeptide + H2O → L-alanine-D-glutamate-meso-2,6-diaminoheptanedioate-D-alanine + N-Acetyl-D-glucosamine(anhydrous)N-Acetylmuramic acid  (cytosol)
   Genes: WP_091134293.1

21. N-Acetyl-D-glucosamine(anhydrous)N-Acetylmuramyl-tetrapeptide beta -1,4-N-acetylglucosaminidase (AGM4PH)
   N-Acetyl-D-glucosamine(anhydrous)N-Acetylmuramyl-tetrapeptide + H2O → N-Acetyl-D-glucosamine + 1,6-anhydrous-N-Acetylmuramyl-tetrapeptide  (cytosol)
   Genes: WP_091128099.1

22. Anhydrous-N-Acetylmuramyl-tetrapeptide amidase (AM4PA)
   1,6-anhydrous-N-Acetylmuramyl-tetrapeptide + H2O → L-alanine-D-glutamate-meso-2,6-diaminoheptanedioate-D-alanine + 1,6-anhydrous-N-Acetylmuramate  (cytosol)
   Genes: WP_091134293.1

23. Murein D,D-endopeptidase (murein5px4p) (periplasm) (MDDEP3pp)
   H2O + Two disacharide linked murein units, pentapeptide crosslinked tetrapeptide (A2pm->D-ala) (middle of chain) → Two linked disacharide pentapeptide and tetrapeptide murein units (uncrosslinked, middle of chain)  (periplasm)
   Genes: WP_091131766.1

24. Murein D,D-endopeptidase (murein4px4px4p) (periplasm) (MDDEP4pp)
   H2O + Three disacharide linked murein units (tetrapeptide crosslinked tetrapeptide (A2pm->D-ala) & tetrapeptide corsslinked tetrapeptide (A2pm->D-ala)) (middle of chain) → Three disacharide linked murein units (tetrapeptide crosslinked tetrapeptide (A2pm->D-ala), one uncrosslinked tetrapaptide) (middle of chain)  (periplasm)
   Genes: WP_091131766.1

25. Murein lytic transglycosylase (murein4px4p4p) (periplasm) (MLTGY4pp)
   Three disacharide linked murein units (tetrapeptide crosslinked tetrapeptide (A2pm->D-ala), one uncrosslinked tetrapaptide) (middle of chain) → N-Acetyl-D-glucosamine(anhydrous)N-Acetylmuramyl-tetrapeptide + Two disacharide linked murein units, tetrapeptide corsslinked tetrapeptide (A2pm->D-ala) (middle of chain)  (periplasm)
   Genes: WP_091128492.1 or WP_091131409.1 or WP_091131955.1 or WP_091132271.1 or WP_091134690.1

26. Murein D,D-endopeptidase (murein4px4p) (periplasm) (MDDEP1pp)
   H2O + Two disacharide linked murein units, tetrapeptide corsslinked tetrapeptide (A2pm->D-ala) (middle of chain) → Two linked disacharide tetrapeptide murein units (uncrosslinked, middle of chain)  (periplasm)
   Genes: WP_091131766.1

27. Murein lytic transglycosylase (murein4p4p) (periplasm) (MLTGY1pp)
   Two linked disacharide tetrapeptide murein units (uncrosslinked, middle of chain) → 2 N-Acetyl-D-glucosamine(anhydrous)N-Acetylmuramyl-tetrapeptide  (periplasm)
   Genes: WP_091128492.1 or WP_091131409.1 or WP_091131955.1 or WP_091132271.1 or WP_091134690.1

28. Murein L,D-endopeptidase (murein3px3p) (periplasm) (MLDEP1pp)
   H2O + Two disacharide linked murein units, tripeptide crosslinked tripeptide (A2pm->A2pm) (middle of chain) → Two linked disacharide tripeptide murein units (uncrosslinked, middle of chain)  (periplasm)
   Genes: WP_091128065.1 or WP_091132931.1 or WP_091135179.1 or WP_091135494.1 or WP_091135538.1

29. Murein lytic transglycosylase (murein3p3p) (periplasm) (MLTGY3pp)
   Two linked disacharide tripeptide murein units (uncrosslinked, middle of chain) → 2 N-Acetyl-D-glucosamine(anhydrous)N-Acetylmuramyl-tripeptide  (periplasm)
   Genes: WP_091128492.1 or WP_091131409.1 or WP_091131955.1 or WP_091132271.1 or WP_091134690.1

30. Murein L,D-endopeptidase (murein5px3p) (periplasm) (MLDEP2pp)
   H2O + Two disacharide linked murein units, pentapeptide corsslinked tripeptide (A2pm->A2pm) (middle of chain) → Two linked disacharide pentapeptide and tripeptide murein units (uncrosslinked, middle of chain)  (periplasm)
   Genes: WP_091128065.1 or WP_091132931.1 or WP_091135179.1 or WP_091135494.1 or WP_091135538.1